Organism: Natrinema versiforme JCM 10478. Proteins placed by automatic annotation (unreviewed entries).

Sub-pathway: 2-amino-4-hydroxy-6-hydroxymethyl-7,8-dihydropteridine diphosphate from 7,8-dihydroneopterin triphosphate
Step 3 of 4: dihydroneopterin aldolase (EC 4.1.2.25). Genes: mptD (C489_00045, L9YD30)
  7,8-dihydroneopterin = 6-hydroxymethyl-7,8-dihydropterin + glycolaldehyde [RHEA:10540]
Step 4 of 4: 2-amino-4-hydroxy-6-hydroxymethyldihydropteridine diphosphokinase (EC 2.7.6.3). Genes: mptE (C489_05468, L9Y5F0)
  6-hydroxymethyl-7,8-dihydropterin + ATP = (7,8-dihydropterin-6-yl)methyl diphosphate + AMP + H(+) [RHEA:11412]

Pathway: tetrahydrofolate biosynthesis (cofactor biosynthesis) in Natrinema versiforme JCM 10478.
